Organism: Porphyromonas endodontalis ATCC 35406. Proteins placed by automatic annotation (unreviewed entries).

Sub-pathway: GMP from XMP (L-Gln route)
Step 1 of 1: GMP synthase (glutamine-hydrolyzing) (EC 6.3.5.2). Genes: guaA (POREN0001_0320, C3JAT2)
  XMP + L-glutamine + ATP + H2O = GMP + L-glutamate + AMP + diphosphate + 2 H(+) [RHEA:11680]

Pathway: GMP biosynthesis (purine metabolism) in Porphyromonas endodontalis ATCC 35406.
